EMBL GEMs Kibdelosporangium aridum DSM 43828: Methionine Metabolism
Organism: Kibdelosporangium aridum DSM 43828
20 reactions and 15 genes.
The model file names no subsystems; reactions are grouped by the subsystem or pathway that their identifiers have in BiGG, VMH, KEGG or MetaCyc, so a group may be only a fragment of its pathway.

- Acetyl-CoA + L-Homoserine ⇌ CoA + O Acetyl L homoserine in the cytosol. Homoserine O trans acetylase (EC 2.3.1.31), encoded by WP_033382005.1 or WP_084430729.1.
- Hydrogen sulfide + O Acetyl L homoserine → Acetate + H+ + L-Homocysteine in the cytosol. O acetylhomoserine  thiol  lyase (EC 2.5.1.49), encoded by WP_084429937.1 or WP_084430729.1.
- S-Adenosyl-L-homocysteine + H2O ⇌ Adenosine + L-Homocysteine in the cytosol. Adenosylhomocysteinase (EC 3.3.1.1), encoded by WP_033381323.1 or WP_051897003.1.
- L-Homocysteine + L-Serine → L-Cystathionine + H2O in the cytosol. Cystathionine beta synthase (EC 4.2.1.22), encoded by WP_033385143.1.
- L-Cystathionine + H2O → 2-Oxobutanoate + L-Cysteine + Ammonium in the cytosol. Cystathionine g lyase (EC 4.4.1.1), encoded by WP_084429937.1.
- L-Cysteine + O Acetyl L homoserine → Acetate + L-Cystathionine + H+ in the cytosol. Metb1 (EC 2.5.1.48), encoded by WP_084429937.1.
- L-Cystathionine + H2O → L-Homocysteine + Ammonium + Pyruvate in the cytosol. Cystathionine b-lyase (EC 4.4.1.8), encoded by WP_084425201.1 or WP_084429937.1 or WP_084433380.1.
- S-Adenosyl-L-methionine + L-Homocysteine → S-Adenosyl-L-homocysteine + H+ + L-Methionine in the cytosol. Homocysteine S-methyltransferase (EC 2.1.1.10), encoded by WP_033384578.1.
- ATP + H2O + L-Methionine → S-Adenosyl-L-methionine + Phosphate + Diphosphate in the cytosol. Methionine adenosyltransferase (EC 2.5.1.6), encoded by WP_033390139.1.
- H2O + L-Methionine → 2-Oxobutanoate + Ammonium + Methanethiol in the cytosol. Methionine g lyase (EC 4.4.1.11), encoded by WP_084429937.1.
- Hydrogen peroxide + L-Methionine → H2O + L-Methionine Sulfoxide in the cytosol. Methionine oxidation (spontaneous), spontaneous (no gene).
- L-Methionine Sulfoxide + Reduced thioredoxin → H2O + L-Methionine + Oxidized thioredoxin in the cytosol. L-methionine-S-oxide reductase (EC 1.8.4.14), encoded by WP_033386808.1.
- Hydrogen peroxide + L-Methionine → H2O + L-methionine-R-sulfoxide in the cytosol. Methionine oxidation 2 (spontaneous), spontaneous (no gene).
- L-methionine-R-sulfoxide + Reduced thioredoxin → H2O + L-Methionine + Oxidized thioredoxin in the cytosol. L-methionine-R-sulfoxide reductase (EC 1.8.4.14), encoded by WP_084432640.1.
- 5-Methyltetrahydrofolate + L-Homocysteine → H+ + L-Methionine + 5,6,7,8-Tetrahydrofolate in the cytosol. Methionine synthase (EC 2.1.1.13), encoded by WP_084432182.1.
- 5-Methyltetrahydrofolate + L-Homocysteine → L-Methionine + 5,6,7,8-Tetrahydrofolate in the cytosol. METS (EC 2.1.1.13), encoded by WP_084432182.1.
- L-Cysteine + O-Succinyl-L-homoserine → L-Cystathionine + H+ + Succinate in the cytosol. O-succinylhomoserine lyase (L-cysteine) (EC 2.5.1.48), encoded by WP_084429937.1 or WP_084430729.1 or (WP_084429628.1 and WP_084430931.1).
- L-Homoserine + Succinyl-CoA → CoA + O-Succinyl-L-homoserine in the cytosol. Homoserine O-succinyltransferase (EC 2.3.1.46), no gene assigned.
- Hydrogen sulfide + O-Succinyl-L-homoserine → H+ + L-Homocysteine + Succinate in the cytosol. O-succinylhomoserine lyase (H2S) (EC 2.5.1.48), encoded by WP_084429937.1 or WP_084430729.1.
- H2O + O-Succinyl-L-homoserine → 2-Oxobutanoate + H+ + Ammonium + Succinate in the cytosol. O succinylhomoserine lyase  elimination   reversible (EC 4.2.99.9), encoded by WP_084429937.1 or (WP_084429628.1 and WP_084430931.1).